# ECM-receptor interaction - Rana temporaria (common frog)
KEGG pathway rtem04512
Organism: Rana temporaria (common frog) (Eukaryotes > Animals > Amphibians > Anura)
Projected from a reference pathway through KEGG orthologs, so not all of it need apply to this organism.
Class: Environmental Information Processing > Signaling molecules and interaction

The extracellular matrix (ECM) consists of a complex mixture of structural and functional macromolecules and serves an important role in tissue and organ morphogenesis and in the maintenance of cell and tissue structure and function. Specific interactions between cells and the ECM are mediated by transmembrane molecules, mainly integrins and perhaps also proteoglycans, CD36, or other cell-surface-associated components. These interactions lead to a direct or indirect control of cellular activities such as adhesion, migration, differentiation, proliferation, and apoptosis. In addition, integrins function as mechanoreceptors and provide a force-transmitting physical link between the ECM and the cytoskeleton. Integrins are a family of glycosylated, heterodimeric transmembrane adhesion receptors that consist of noncovalently bound alpha- and beta-subunits.

Interactions and regulation (reference wiring, genes placed by orthology):
- COL1A1 group (COL1A1, COL1A2, COL2A1, COL4A5, COL4A6, COL4A2, COL4A1, COL6A6, COL6A3, COL6A2, COL6A1, COL9A3, COL9A2, COL9A1) activates the complex of 120940052 [ITGB1]/120940053 [ITGB1]/120940054 [ITGB1] + ITGA1.
- LAMC1 group (LAMC1, LAMB1, LAMA2, LAMA1, LAMA5, LAMA3, LAMA4, LAMB2, LAMB3, LAMC2, 120945056 [LAMB2], 120931786 [LAMB4]) activates the complex of 120940052 [ITGB1]/120940053 [ITGB1]/120940054 [ITGB1] + ITGA1.
- COL1A1 group activates the complex of ITGA2 + 120940052 [ITGB1]/120940053 [ITGB1]/120940054 [ITGB1].
- LAMC1 group activates the complex of ITGA2 + 120940052 [ITGB1]/120940053 [ITGB1]/120940054 [ITGB1].
- FN1 activates the complex of ITGA8 + 120940052 [ITGB1]/120940053 [ITGB1]/120940054 [ITGB1].
- VTN activates the complex of ITGA8 + 120940052 [ITGB1]/120940053 [ITGB1]/120940054 [ITGB1].
- TNC group (TNC, TNXB, 120945855 [TN], 120945857 [TN]) activates the complex of ITGA8 + 120940052 [ITGB1]/120940053 [ITGB1]/120940054 [ITGB1].
- The complex of NPNT + FREM2/FREM1/120946085 [FREM1_2] + FRAS1 activates the complex of ITGA8 + 120940052 [ITGB1]/120940053 [ITGB1]/120940054 [ITGB1].
- VTN activates the complex of ITGAV + ITGB3.
- FN1 activates the complex of ITGAV + ITGB3.
- VWF activates the complex of ITGAV + ITGB3.
- 120915387 [IBSP] activates the complex of ITGAV + ITGB3.
- COL1A1 group activates CD44.
- CD44 is linked to Hyaluronic acid via Hyaluronic acid.
- FN1 activates CD44.
- LAMC1 group activates CD44.
- COL1A1 group activates SDC1/120919244 [SDC4].
- FN1 activates SDC1/120919244 [SDC4].
- CHAD activates the complex of ITGA2 + 120940052 [ITGB1]/120940053 [ITGB1]/120940054 [ITGB1].
- LAMC1 group activates the complex of ITGA3 + 120940052 [ITGB1]/120940053 [ITGB1]/120940054 [ITGB1].
- RELN activates the complex of ITGA3 + 120940052 [ITGB1]/120940053 [ITGB1]/120940054 [ITGB1].
- THBS1 group (THBS1, COMP, THBS4, THBS2) activates the complex of ITGA3 + 120940052 [ITGB1]/120940053 [ITGB1]/120940054 [ITGB1].
- COL1A1 group activates the complex of ITGA3 + 120940052 [ITGB1]/120940053 [ITGB1]/120940054 [ITGB1].
- TNC group activates the complex of ITGA9 + 120940052 [ITGB1]/120940053 [ITGB1]/120940054 [ITGB1].
- COL1A1 group activates the complex of ITGA9 + 120940052 [ITGB1]/120940053 [ITGB1]/120940054 [ITGB1].
- LAMC1 group activates the complex of ITGA9 + 120940052 [ITGB1]/120940053 [ITGB1]/120940054 [ITGB1].
- TNC group activates the complex of ITGAV + ITGB3.
- THBS1 group activates the complex of ITGAV + ITGB3.
- VTN activates the complex of 120918314 [ITGA2B]/120919600 [ITGA2B] + ITGB3.
- FN1 activates the complex of 120918314 [ITGA2B]/120919600 [ITGA2B] + ITGB3.
- VWF activates the complex of 120918314 [ITGA2B]/120919600 [ITGA2B] + ITGB3.
- THBS1 group activates the complex of 120918314 [ITGA2B]/120919600 [ITGA2B] + ITGB3.
- THBS1 group activates SDC1/120919244 [SDC4].
- TNC group activates SDC1/120919244 [SDC4].
- LAMC1 group activates SV2A/SV2C/SV2B.
- FN1 activates the complex of ITGA3 + 120940052 [ITGB1]/120940053 [ITGB1]/120940054 [ITGB1].
- FN1 activates the complex of ITGA4 + 120940052 [ITGB1]/120940053 [ITGB1]/120940054 [ITGB1].
- COL1A1 group activates the complex of ITGA10 + 120940052 [ITGB1]/120940053 [ITGB1]/120940054 [ITGB1].
- COL1A1 group activates the complex of ITGA11 + 120940052 [ITGB1]/120940053 [ITGB1]/120940054 [ITGB1].
- FN1 activates the complex of ITGAV + 120940052 [ITGB1]/120940053 [ITGB1]/120940054 [ITGB1].
- VTN activates the complex of ITGAV + ITGB5.
- 120915387 [IBSP] activates the complex of ITGAV + ITGB5.
- FN1 activates the complex of ITGB6 + ITGAV.
- THBS1 group activates CD36.
- VWF activates the complex of GP9 + GP1BB + 120933576 [GP1BA] + GP5.
- FN1 activates the complex of ITGA5 + 120940052 [ITGB1]/120940053 [ITGB1]/120940054 [ITGB1].
- LAMC1 group activates the complex of ITGA6 + 120940052 [ITGB1]/120940053 [ITGB1]/120940054 [ITGB1].
- VTN activates the complex of ITGAV + 120940052 [ITGB1]/120940053 [ITGB1]/120940054 [ITGB1].
- TNC group activates the complex of ITGB6 + ITGAV.
- COL1A1 group activates the complex of ITGB8 + ITGAV.
- FN1 activates the complex of ITGB8 + ITGAV.
- LAMC1 group activates the complex of ITGB8 + ITGAV.
- LAMC1 group activates DAG1.
- AGRN activates DAG1.
- HSPG2 activates DAG1.
- LAMC1 group activates the complex of ITGA7 + 120940052 [ITGB1]/120940053 [ITGB1]/120940054 [ITGB1].
- FN1 activates the complex of ITGA4 + ITGB7.
- VTN activates the complex of ITGB8 + ITGAV.
- LAMC1 group activates the complex of ITGB4 + ITGA6.
- HMMR is linked to Hyaluronic acid via Hyaluronic acid.

Genes:
- VWF (120932631): von Willebrand factor [K03900]
- COMP (120913194): cartilage oligomeric matrix protein [K04659]
- THBS4 (120929244): thrombospondin-4 [K04659]
- THBS2 (120937577): thrombospondin-2 [K04659]
- LAMC1 (120945827): laminin subunit gamma-1 [K05635]
- LAMB1 (120931785): laminin subunit beta-1 [K05636]
- LAMA2 (120937306): LOW QUALITY PROTEIN: laminin subunit alpha-2 [K05637]
- LAMA1 (120940882): laminin subunit alpha-1 [K05637]
- FN1 (120943877): fibronectin isoform X1 [K05717]
- 120940052: integrin beta-1-A-like [K05719]
- 120940053: integrin beta-1-A-like [K05719]
- 120940054: integrin beta-1-A isoform X1 [K05719]
- COL1A1 (120918537): LOW QUALITY PROTEIN: collagen alpha-1(I) chain [K06236]
- COL1A2 (120939897): collagen alpha-2(I) chain isoform X1 [K06236]
- COL4A5 (120913726): collagen alpha-5(IV) chain isoform X1 [K06237]
- COL4A6 (120913727): collagen alpha-6(IV) chain isoform X1 [K06237]
- COL4A2 (120926367): collagen alpha-2(IV) chain [K06237]
- COL4A1 (120926368): collagen alpha-1(IV) chain [K06237]
- COL6A6 (120940282): collagen alpha-6(VI) chain [K06238]
- COL6A3 (120943886): collagen alpha-3(VI) chain isoform X1 [K06238]
- COL6A2 (120943933): collagen alpha-2(VI) chain isoform X1 [K06238]
- COL6A1 (120943934): collagen alpha-1(VI) chain [K06238]
- LAMA5 (120918746): laminin subunit alpha-5 isoform X1 [K06240]
- LAMA3 (120940927): laminin subunit alpha-3 [K06240]
- LAMA4 (120937223): laminin subunit alpha-4 [K06241]
- 120945056: laminin subunit beta-4-like [K06243]
- LAMB2 (120945057): laminin subunit beta-2 [K06243]
- LAMB3 (120927084): laminin subunit beta-3 isoform X1 [K06244]
- 120931786: laminin subunit beta-4-like isoform X1 [K06245]
- LAMC2 (120945828): laminin subunit gamma-2 [K06246]
- CHAD (120918876): chondroadherin [K06248]
- RELN (120931757): reelin isoform X1 [K06249; EC 3.4.21.-]
- VTN (120927578): vitronectin [K06251]
- TNC (120913063): LOW QUALITY PROTEIN: tenascin [K06252]
- TNXB (120913239): tenascin-X isoform X1 [K06252]
- 120945855: tenascin-R-like [K06252]
- 120945857: tenascin-N-like isoform X1 [K06252]
- 120915387: bone sialoprotein 2-like isoform X1 [K06253]
- AGRN (120915451): agrin [K06254]
- HSPG2 (120916186): basement membrane-specific heparan sulfate proteoglycan core protein [K06255]
- CD44 (120917075): CD44 antigen isoform X1 [K06256]
- SDC1 (120936300): syndecan-1 [K06257]
- SV2A (120920678): MFS transporter, VNT family, synaptic vesicle glycoprotein 2 [K06258]
- SV2C (120929578): MFS transporter, VNT family, synaptic vesicle glycoprotein 2 [K06258]
- SV2B (120931176): MFS transporter, VNT family, synaptic vesicle glycoprotein 2 [K06258]
- CD36 (120931738): platelet glycoprotein 4 [K06259]
- GP5 (120936820): platelet glycoprotein V [K06260]
- 120933576: platelet glycoprotein Ib alpha chain-like isoform X1 [K06261]
- GP1BB (120936058): platelet glycoprotein Ib beta chain [K06262]
- GP9 (120944818): platelet glycoprotein IX [K06263]
- DAG1 (120945002): dystroglycan 1 [K06265]
- HMMR (120932396): hyaluronan mediated motility receptor [K06267]
- 120918314: integrin alpha-IIb-like [K06476]
- 120919600: integrin alpha-IIb-like [K06476]
- ITGA1 (120928191): integrin alpha-1 [K06480]
- ITGA2 (120928209): integrin alpha-2 [K06481]
- ITGA3 (120918923): integrin alpha-3 isoform X1 [K06482]
- ITGA4 (120943951): integrin alpha-4 [K06483]
- ITGA5 (120929370): integrin alpha-5 [K06484]
- ITGA6 (120944012): integrin alpha-6 isoform X1 [K06485]
- ITGAV (120913140): integrin alpha-V [K06487]
- ITGB3 (120919174): integrin beta-3 [K06493]
- ITGB4 (120918677): integrin beta-4 isoform X1 [K06525]
- ITGA7 (120929559): integrin alpha-7 isoform X1 [K06583]
- ITGA8 (120939945): integrin alpha-8 [K06584]
- ITGA9 (120940431): integrin alpha-9 [K06585]
- ITGA10 (120920139): integrin alpha-10 [K06586]
- ITGA11 (120931090): integrin alpha-11 [K06587]
- ITGB5 (120944288): integrin beta-5 [K06588]
- ITGB6 (120944078): integrin beta-6 [K06589]
- ITGB7 (120929312): integrin beta-7 [K06590]
- ITGB8 (120940146): integrin beta-8 [K06591]
- NPNT (120918089): nephronectin [K06824]
- COL9A3 (120919336): collagen alpha-3(IX) chain [K08131]
- COL9A2 (120926841): collagen alpha-2(IX) chain [K08131]
- COL9A1 (120937017): collagen alpha-1(IX) chain [K08131]
- 120919244: syndecan 4 [K16338]
- THBS1 (120920536): thrombospondin-1 [K16857]
- COL2A1 (120929392): collagen alpha-1(II) chain isoform X1 [K19719]
- FRAS1 (120913889): extracelluar matrix protein FRAS1 [K23379]
- FREM2 (120929130): FRAS1-related extracelluar matrix protein 1/2 [K23380]
- FREM1 (120944453): FRAS1-related extracelluar matrix protein 1/2 [K23380]
- 120946085: FRAS1-related extracelluar matrix protein 1/2 [K23380]
